Organism: Chenopodium quinoa
Source: MapMan bin assignment (PLAZA 5.0)

Genes assigned to this bin (2):
- AUR62016250
- AUR62034151

MapMan bin: Coenzyme metabolism > biotin biosynthesis > biotin synthase
Identifier: 7.6.3
Parent bin: Coenzyme metabolism > biotin biosynthesis
